FAD biosynthesis in Pseudonocardia broussonetiae

Class: Cofactor biosynthesis. Proteins placed by automatic annotation (unreviewed entries).

Sub-pathway: FAD from FMN
Step 1 of 1: FAD synthase (EC 2.7.7.2); riboflavin kinase (EC 2.7.1.26). Genes: HOP40_16970 (A0A6M6JLK9)
  FMN + ATP + H(+) = FAD + diphosphate [RHEA:17237]
  riboflavin + ATP = FMN + ADP + H(+) [RHEA:14357]
